Organism: Epilithonimonas xixisoli. Proteins placed by automatic annotation (unreviewed entries).

Sub-pathway: L-serine from 3-phospho-D-glycerate
Step 2 of 3: phosphoserine transaminase (EC 2.6.1.52). Genes: serC (B0I22_3365, A0A4R8IEP2)
  O-phospho-L-serine + 2-oxoglutarate = 3-phosphooxypyruvate + L-glutamate [RHEA:14329]
  4-(phosphooxy)-L-threonine + 2-oxoglutarate = (R)-3-hydroxy-2-oxo-4-phosphooxybutanoate + L-glutamate [RHEA:16573]

Pathway: L-serine biosynthesis (amino-acid biosynthesis) in Epilithonimonas xixisoli.
